Clusters of the STRING functional association network
Organism: Streptosporangium amethystogenes

Mixed, incl. Host cell surface binding, and Subtilase family: GCA_000721075_00963; GCA_000721075_01533; GCA_000721075_03821; GCA_000721075_03822; GCA_000721075_03825; GCA_000721075_03827; GCA_000721075_03829; GCA_000721075_03830; GCA_000721075_03832; GCA_000721075_03833
Mixed, incl. Evasion of host immune response, and Tuberculosis: GCA_000721075_03822; GCA_000721075_03825; GCA_000721075_03827; GCA_000721075_03832; GCA_000721075_03833
Mixed, incl. Aromatic hydrocarbons catabolism, and Steroid dehydrogenase activity, acting on the CH-CH group of donors: GCA_000721075_03198; GCA_000721075_03199; GCA_000721075_03200; GCA_000721075_03202; GCA_000721075_03214
Mixed, incl. GDSL-like Lipase/Acylhydrolase family, and Cysteine-rich secretory protein family: GCA_000721075_01648; GCA_000721075_01798; GCA_000721075_02685; GCA_000721075_02686; GCA_000721075_03383; GCA_000721075_03792; GCA_000721075_03793; GCA_000721075_03982; GCA_000721075_03983; GCA_000721075_03984; GCA_000721075_05591; GCA_000721075_06417; GCA_000721075_07436; GCA_000721075_07931; GCA_000721075_07932; GCA_000721075_08548; GCA_000721075_08549; GCA_000721075_08646; GCA_000721075_08647
Mixed, incl. Cysteine-rich secretory protein family, and GDSL-like Lipase/Acylhydrolase family: GCA_000721075_01648; GCA_000721075_01798; GCA_000721075_02685; GCA_000721075_02686; GCA_000721075_03383; GCA_000721075_03792; GCA_000721075_03793; GCA_000721075_05591; GCA_000721075_06417; GCA_000721075_07931; GCA_000721075_07932; GCA_000721075_08548; GCA_000721075_08549
Mixed, incl. GDSL-like Lipase/Acylhydrolase family, and PQQ-like domain: GCA_000721075_01798; GCA_000721075_02685; GCA_000721075_02686; GCA_000721075_05591; GCA_000721075_06417; GCA_000721075_07931; GCA_000721075_07932; GCA_000721075_08548
Cysteine-rich secretory protein family, and Symporter activity: GCA_000721075_01648; GCA_000721075_03383; GCA_000721075_03792; GCA_000721075_03793; GCA_000721075_08549
Mixed, incl. Polysaccharide lyase family 8, super-sandwich domain, and Rubrerythrin: GCA_000721075_03870; GCA_000721075_05420; GCA_000721075_05421; GCA_000721075_05422; GCA_000721075_05423
Mostly uncharacterized, incl. ABC transporter transmembrane region, and Protein of unknown function (DUF3592): GCA_000721075_00260; GCA_000721075_00433; GCA_000721075_00435; GCA_000721075_00436; GCA_000721075_00513; GCA_000721075_00971; GCA_000721075_00972; GCA_000721075_00973; GCA_000721075_00974; GCA_000721075_00975; GCA_000721075_01279; GCA_000721075_01829; GCA_000721075_01983; GCA_000721075_01984; GCA_000721075_02862; GCA_000721075_03083; GCA_000721075_03557; GCA_000721075_03558; GCA_000721075_03559; GCA_000721075_03560; GCA_000721075_03561; GCA_000721075_03562; GCA_000721075_03563; GCA_000721075_03564; GCA_000721075_03565; GCA_000721075_03566; GCA_000721075_03567; GCA_000721075_03568; GCA_000721075_03569; GCA_000721075_03806; GCA_000721075_03807; GCA_000721075_03808; GCA_000721075_03809; GCA_000721075_03810; GCA_000721075_03811; GCA_000721075_04391; GCA_000721075_04734; GCA_000721075_04913; GCA_000721075_04914; GCA_000721075_05267; GCA_000721075_05512; GCA_000721075_05592; GCA_000721075_05847; GCA_000721075_05848; GCA_000721075_06167; GCA_000721075_06516; GCA_000721075_06517; GCA_000721075_07684; GCA_000721075_07685; GCA_000721075_08067
Mostly uncharacterized, incl. ABC transporter transmembrane region, and Protein of unknown function (DUF3592): GCA_000721075_00260; GCA_000721075_00433; GCA_000721075_00435; GCA_000721075_00436; GCA_000721075_00513; GCA_000721075_00971; GCA_000721075_00972; GCA_000721075_00973; GCA_000721075_00974; GCA_000721075_00975; GCA_000721075_01279; GCA_000721075_01829; GCA_000721075_01983; GCA_000721075_01984; GCA_000721075_02862; GCA_000721075_03083; GCA_000721075_03557; GCA_000721075_03558; GCA_000721075_03559; GCA_000721075_03560; GCA_000721075_03561; GCA_000721075_03562; GCA_000721075_03563; GCA_000721075_03564; GCA_000721075_03565; GCA_000721075_03566; GCA_000721075_03567; GCA_000721075_03568; GCA_000721075_03569; GCA_000721075_04391; GCA_000721075_04734; GCA_000721075_04913; GCA_000721075_04914; GCA_000721075_05267; GCA_000721075_05512; GCA_000721075_05592; GCA_000721075_05847; GCA_000721075_05848; GCA_000721075_06167; GCA_000721075_06516; GCA_000721075_06517; GCA_000721075_07684; GCA_000721075_07685; GCA_000721075_08067
Mostly uncharacterized, incl. Protein of unknown function (DUF3592), and AAA domain: GCA_000721075_00260; GCA_000721075_00433; GCA_000721075_00435; GCA_000721075_00436; GCA_000721075_00971; GCA_000721075_00972; GCA_000721075_00973; GCA_000721075_00974; GCA_000721075_00975; GCA_000721075_01279; GCA_000721075_01829; GCA_000721075_01983; GCA_000721075_01984; GCA_000721075_03083; GCA_000721075_04391; GCA_000721075_04734; GCA_000721075_04913; GCA_000721075_04914; GCA_000721075_05267; GCA_000721075_05512; GCA_000721075_05592; GCA_000721075_06167; GCA_000721075_06516; GCA_000721075_06517; GCA_000721075_07684; GCA_000721075_07685; GCA_000721075_08067
Mostly uncharacterized, incl. Protein of unknown function (DUF3592), and AAA domain: GCA_000721075_00260; GCA_000721075_00971; GCA_000721075_00972; GCA_000721075_00973; GCA_000721075_00974; GCA_000721075_00975; GCA_000721075_01279; GCA_000721075_01829; GCA_000721075_01983; GCA_000721075_01984; GCA_000721075_03083; GCA_000721075_04391; GCA_000721075_04734; GCA_000721075_04913; GCA_000721075_04914; GCA_000721075_05267; GCA_000721075_05512; GCA_000721075_05592; GCA_000721075_06167; GCA_000721075_07684; GCA_000721075_07685; GCA_000721075_08067
Mostly uncharacterized, incl. AAA domain, and Protein of unknown function (DUF3592): GCA_000721075_00971; GCA_000721075_00972; GCA_000721075_00973; GCA_000721075_00974; GCA_000721075_00975; GCA_000721075_01829; GCA_000721075_01983; GCA_000721075_01984; GCA_000721075_03083; GCA_000721075_04391; GCA_000721075_04734; GCA_000721075_07684; GCA_000721075_07685; GCA_000721075_08067
Mixed, incl. Protein of unknown function (DUF3592), and Bacterial Ig-like domain: GCA_000721075_01984; GCA_000721075_03083; GCA_000721075_04391; GCA_000721075_04734; GCA_000721075_08067
Mixed, incl. Peptidase C39 family, and Rotamase: GCA_000721075_00971; GCA_000721075_00972; GCA_000721075_00973; GCA_000721075_00974; GCA_000721075_00975
Mixed, incl. Carotenoid biosynthesis, and Metallocarboxypeptidase activity: GCA_000721075_00260; GCA_000721075_01279; GCA_000721075_05267; GCA_000721075_05512; GCA_000721075_05592; GCA_000721075_06167
Mixed, incl. Peptidyl-serine phosphorylation, and Hydroxyacylglutathione hydrolase activity: GCA_000721075_00433; GCA_000721075_00435; GCA_000721075_00436; GCA_000721075_06516; GCA_000721075_06517
Aromatic hydrocarbons catabolism, and Dioxin degradation: GCA_000721075_03209; GCA_000721075_03210; GCA_000721075_03211; GCA_000721075_03212; GCA_000721075_03215
Mixed, incl. Siderophore transport, and ABC transporter transmembrane region: GCA_000721075_00513; GCA_000721075_02862; GCA_000721075_03557; GCA_000721075_03558; GCA_000721075_03559; GCA_000721075_03560; GCA_000721075_03561; GCA_000721075_03562; GCA_000721075_03563; GCA_000721075_03564; GCA_000721075_03565; GCA_000721075_03566; GCA_000721075_03567; GCA_000721075_03568; GCA_000721075_03569; GCA_000721075_05847; GCA_000721075_05848
Siderophore transport, and ABC transporter transmembrane region: GCA_000721075_00513; GCA_000721075_02862; GCA_000721075_03557; GCA_000721075_03558; GCA_000721075_03559; GCA_000721075_03560; GCA_000721075_03561; GCA_000721075_03562; GCA_000721075_05847; GCA_000721075_05848
Mixed, incl. YcaO cyclodehydratase, ATP-ad Mg2+-binding, and Peptidase C39 family: GCA_000721075_03557; GCA_000721075_03558; GCA_000721075_03559; GCA_000721075_03560; GCA_000721075_03561
Mixed, incl. Flavin containing amine oxidoreductase, and Rieske [2Fe-2S] domain: GCA_000721075_03565; GCA_000721075_03566; GCA_000721075_03567; GCA_000721075_03568; GCA_000721075_03569
Mixed, incl. Peptidase C39 family, and Rotamase: GCA_000721075_03806; GCA_000721075_03807; GCA_000721075_03808; GCA_000721075_03809; GCA_000721075_03810; GCA_000721075_03811
Mixed, incl. Sigma-70 region 2 , and Transcription regulation: GCA_000721075_03224; GCA_000721075_03225; GCA_000721075_03291; GCA_000721075_03292; GCA_000721075_07472; GCA_000721075_07473; GCA_000721075_07474
Mostly uncharacterized, incl. FtsX-like permease family, and Virulence activator alpha C-term: GCA_000721075_00308; GCA_000721075_00727; GCA_000721075_00882; GCA_000721075_00906; GCA_000721075_01064; GCA_000721075_01065; GCA_000721075_01066; GCA_000721075_01079; GCA_000721075_01080; GCA_000721075_01189; GCA_000721075_01190; GCA_000721075_01191; GCA_000721075_01228; GCA_000721075_01340; GCA_000721075_01341; GCA_000721075_01342; GCA_000721075_01343; GCA_000721075_01852; GCA_000721075_01965; GCA_000721075_01966; GCA_000721075_01967; GCA_000721075_01968; GCA_000721075_01969; GCA_000721075_01970; GCA_000721075_02397; GCA_000721075_02398; GCA_000721075_02832; GCA_000721075_03026; GCA_000721075_03098; GCA_000721075_03338; GCA_000721075_03788; GCA_000721075_03789; GCA_000721075_03790; GCA_000721075_04537; GCA_000721075_04538; GCA_000721075_04539; GCA_000721075_04540; GCA_000721075_04566; GCA_000721075_05071; GCA_000721075_05088; GCA_000721075_05089; GCA_000721075_05090; GCA_000721075_05453; GCA_000721075_05454; GCA_000721075_05455; GCA_000721075_05456; GCA_000721075_05908; GCA_000721075_06216; GCA_000721075_06291; GCA_000721075_06988; GCA_000721075_06989; GCA_000721075_06990; GCA_000721075_06991; GCA_000721075_06992; GCA_000721075_07139; GCA_000721075_07882; GCA_000721075_08106; GCA_000721075_08107; GCA_000721075_08108; GCA_000721075_08109
Mixed, incl. FtsX-like permease family, and HlyD family secretion protein: GCA_000721075_01079; GCA_000721075_01080; GCA_000721075_01189; GCA_000721075_01190; GCA_000721075_01191; GCA_000721075_01340; GCA_000721075_01341; GCA_000721075_01342; GCA_000721075_01343; GCA_000721075_02832; GCA_000721075_03788; GCA_000721075_03789; GCA_000721075_03790; GCA_000721075_04537; GCA_000721075_04538; GCA_000721075_04539; GCA_000721075_04540; GCA_000721075_05071; GCA_000721075_05088; GCA_000721075_05089; GCA_000721075_05090; GCA_000721075_06988; GCA_000721075_06989; GCA_000721075_06990; GCA_000721075_06991; GCA_000721075_06992; GCA_000721075_07139; GCA_000721075_08106; GCA_000721075_08107; GCA_000721075_08108; GCA_000721075_08109
Mixed, incl. FtsX-like permease family, and HlyD family secretion protein: GCA_000721075_01079; GCA_000721075_01080; GCA_000721075_01189; GCA_000721075_01190; GCA_000721075_01191; GCA_000721075_01340; GCA_000721075_01341; GCA_000721075_01342; GCA_000721075_01343; GCA_000721075_02832; GCA_000721075_03788; GCA_000721075_03789; GCA_000721075_03790; GCA_000721075_05071; GCA_000721075_06988; GCA_000721075_06989; GCA_000721075_06990; GCA_000721075_06991; GCA_000721075_06992; GCA_000721075_07139; GCA_000721075_08106; GCA_000721075_08107; GCA_000721075_08108; GCA_000721075_08109
Mixed, incl. FtsX-like permease family, and HlyD family secretion protein: GCA_000721075_01079; GCA_000721075_01080; GCA_000721075_01189; GCA_000721075_01190; GCA_000721075_01191; GCA_000721075_01340; GCA_000721075_01341; GCA_000721075_01342; GCA_000721075_01343; GCA_000721075_02832; GCA_000721075_05071; GCA_000721075_06988; GCA_000721075_06989; GCA_000721075_06990; GCA_000721075_06991; GCA_000721075_06992; GCA_000721075_07139
Mixed, incl. HlyD family secretion protein, and FtsX-like permease family: GCA_000721075_01340; GCA_000721075_01341; GCA_000721075_01342; GCA_000721075_01343; GCA_000721075_02832; GCA_000721075_05071; GCA_000721075_06988; GCA_000721075_06989; GCA_000721075_06990; GCA_000721075_06991; GCA_000721075_06992; GCA_000721075_07139
Mixed, incl. FtsX-like permease family, and HlyD family secretion protein: GCA_000721075_01340; GCA_000721075_01341; GCA_000721075_01342; GCA_000721075_01343; GCA_000721075_05071; GCA_000721075_07139
Mixed, incl. Biotin-lipoyl like, and MacB-like periplasmic core domain: GCA_000721075_02832; GCA_000721075_06988; GCA_000721075_06989; GCA_000721075_06990; GCA_000721075_06991; GCA_000721075_06992
Mixed, incl. NAD-binding of NADP-dependent 3-hydroxyisobutyrate dehydrogenase, and Steroid biosynthesis: GCA_000721075_01790; GCA_000721075_07112; GCA_000721075_07114; GCA_000721075_07115; GCA_000721075_07116; GCA_000721075_07117; GCA_000721075_07118; GCA_000721075_07119; GCA_000721075_07120; GCA_000721075_07121
Mixed, incl. Steroid biosynthesis, and 4Fe-4S single cluster domain: GCA_000721075_07112; GCA_000721075_07114; GCA_000721075_07115; GCA_000721075_07116; GCA_000721075_07117
Mostly uncharacterized, incl. DNA ligase (ATP) activity, and Zinc-finger: GCA_000721075_00308; GCA_000721075_00727; GCA_000721075_00882; GCA_000721075_00906; GCA_000721075_01852; GCA_000721075_01965; GCA_000721075_01966; GCA_000721075_01967; GCA_000721075_01968; GCA_000721075_01969; GCA_000721075_01970; GCA_000721075_02397; GCA_000721075_02398; GCA_000721075_03026; GCA_000721075_03098; GCA_000721075_03338; GCA_000721075_04566; GCA_000721075_05453; GCA_000721075_05454; GCA_000721075_05455; GCA_000721075_05456; GCA_000721075_05908; GCA_000721075_06216; GCA_000721075_06291; GCA_000721075_07882
